A KEGG organism pathway
Organism: Microbulbifer thermotolerans (Prokaryotes > Bacteria > other Gammaproteobacteria > Microbulbifer)
The steps and any description are KEGG's general ones. This genome's genes are matched to them by orthology.

Reactions
L-Tyrosine <=> 3-(4-Hydroxyphenyl)pyruvate. L-Tyrosine + 2-Oxoglutarate <=> 3-(4-Hydroxyphenyl)pyruvate + L-Glutamate (R00734, EC 2.6.1.1, 2.6.1.9). Catalysed by aspartate aminotransferase: A3224_07140; histidinol-phosphate aminotransferase: A3224_12495.
Prephenate => 3-(4-Hydroxyphenyl)pyruvate. Prephenate + NAD+ <=> 3-(4-Hydroxyphenyl)pyruvate + CO2 + NADH + H+ (R01728, EC 1.3.1.12). Catalysed by cyclohexadieny/prephenate dehydrogenase / 3-phosphoshikimate 1-carboxyvinyltransferase: A3224_06915.

The pathway described above: Novobiocin biosynthesis - Microbulbifer thermotolerans
KEGG pathway mthd00401
Class: Metabolism > Biosynthesis of other secondary metabolites
